Protein modification > phosphorylation > protein tyrosine phosphatase (PTP) superfamily > atypical PTP phosphatase (PFA-DSP)
Sorghum bicolor, MapMan bin assignment (PLAZA 5.0)

Identifier: 18.4.24.4
Parent bin: Protein modification > phosphorylation > protein tyrosine phosphatase (PTP) superfamily

Genes assigned to this bin (3):
- LOC110430736 (probable tyrosine-protein phosphatase At1g05000)
- LOC8062593 (probable tyrosine-protein phosphatase At1g05000)
- Sobic.004G312800
